Carbohydrate-active enzymes of one genome, by CAZy family (locus or protein name [GenBank protein]).
Glycoside Hydrolases (GH) in 21 proteins; GlycosylTransferases (GT) in 18 proteins; Carbohydrate Esterases (CE) in 1 proteins; Carbohydrate-Binding Modules (CBM) in 6 proteins

GH2
  ACLMB7_02110 (UidA) [XXC60586.1]
  ACLMB7_00660 [XXC60307.1]
GH3
  ACLMB7_02115 [XXC60587.1]
GH13
  ACLMB7_06445 [XXC59041.1]
  ACLMB7_11555 (TreC) [XXC60001.1]
GH25
  ACLMB7_12155 [XXC60113.1]
GH32
  ACLMB7_04270 [XXC60990.1]
GH73
  ACLMB7_12575 [XXC61429.1]
  ACLMB7_05155 [XXC61127.1]
  ACLMB7_00425 [XXC60262.1]
  ACLMB7_08600 [XXC59455.1]
  ACLMB7_02980 [XXC60751.1]
GH170
  ACLMB7_02935 [XXC60742.1]
  ACLMB7_00510 [XXC60278.1]
GHnc
  ACLMB7_00720 [XXC60319.1]
  ACLMB7_00705 [XXC60316.1]
  ACLMB7_01590 [XXC60486.1]
  ACLMB7_00715 [XXC60318.1]
  ACLMB7_02425 [XXC60645.1]
  ACLMB7_04010 [XXC60944.1]
GT1
  ACLMB7_00095 [XXC60204.1]
GT2
  ACLMB7_10465 [XXC59813.1]
  ACLMB7_01130 [XXC60398.1]
  ACLMB7_00450 [XXC60266.1]
  ACLMB7_00290 [XXC60237.1]
  ACLMB7_10120 [XXC59748.1]
GT4
  ACLMB7_00610 [XXC60297.1]
  ACLMB7_06645 (BshA) [XXC59080.1]
  ACLMB7_02645 [XXC60686.1]
  ACLMB7_11030 [XXC59921.1]
GT26
  ACLMB7_10485 (TarA) [XXC59817.1]
GT28
  ACLMB7_08745 [XXC59481.1]
  ACLMB7_06820 [XXC59111.1]
GT51
  ACLMB7_05370 [XXC61170.1]
  ACLMB7_04630 (SgtB) [XXC61061.1]
  ACLMB7_06685 [XXC59087.1]
GT119
  ACLMB7_08290 (FtsW) [XXC59395.1]
  ACLMB7_04065 [XXC60954.1]
CE9
  ACLMB7_10135 (NagA) [XXC59751.1]
CBM40+GH33
  ACLMB7_00530 [XXC60282.1]
CBM50
  ACLMB7_06545 [XXC59061.1]
CBM50+CBM50
  ACLMB7_10340 [XXC59790.1]
  ACLMB7_09860 [XXC59696.1]
CBM50+CBM50+CBM50
  ACLMB7_12005 [XXC60084.1]
  ACLMB7_11615 [XXC60012.1]

Together, these records describe Staphylococcus ureilyticus JX21C2.